# Cobalamin transport and metabolism - Flavobacterium oryzicola
KEGG pathway foy04980
Organism: Flavobacterium oryzicola (Prokaryotes > Bacteria > Bacteroidota > Flavobacterium)
The steps and any description are KEGG's general ones. This genome's genes are matched to them by orthology.
Only part of this genome's gene assignments is listed here.
Class: Organismal Systems > Digestive system

Interactions and regulation (reference wiring, genes placed by orthology)
- Key: -> activation, -| inhibition, => induced expression, =| repressed expression, --- binding, -+- dissociation, ..> indirect effect, -/- lost interaction, ... state change.
- Cobamide coenzyme -> scpA

Genes
- scpA (PQ463_13225): methylmalonyl-CoA mutase [K01847; EC 5.4.99.2]
